Pathway: Lipopolysaccharide biosynthesis - Flavobacterium flavipigmentatum
KEGG pathway ffv00540
Organism: Flavobacterium flavipigmentatum (Prokaryotes > Bacteria > Bacteroidota > Flavobacterium)
Derived from the reference map by orthology, which does not show that the pathway is active here.
Class: Metabolism > Glycan biosynthesis and metabolism

KDO2-lipid A biosynthesis, Raetz pathway, LpxL-LpxM type (module M00060, partly present):
(1) UDP-N-acetyl-alpha-D-glucosamine => UDP-3-O-(3-hydroxytetradecanoyl)-N-acetylglucosamine. (3R)-3-Hydroxytetradecanoyl-[acyl-carrier protein] + UDP-N-acetyl-alpha-D-glucosamine <=> Acyl-carrier protein + UDP-3-O-(3-hydroxytetradecanoyl)-N-acetylglucosamine (R04567, EC 2.3.1.129). Catalysed by UDP-N-acetylglucosamine acyltransferase: lpxA (LNP22_12620).
(2) UDP-3-O-(3-hydroxytetradecanoyl)-N-acetylglucosamine => UDP-3-O-(3-hydroxytetradecanoyl)-D-glucosamine. UDP-3-O-(3-hydroxytetradecanoyl)-N-acetylglucosamine + H2O <=> UDP-3-O-(3-hydroxytetradecanoyl)-D-glucosamine + Acetate (R04587, EC 3.5.1.108). Catalysed by UDP-3-O-[3-hydroxymyristoyl] N-acetylglucosamine deacetylase / 3-hydroxyacyl-[acyl-carrier-protein] dehydratase: LNP22_12615.
(3) UDP-3-O-(3-hydroxytetradecanoyl)-D-glucosamine => UDP-2,3-bis(3-hydroxytetradecanoyl)glucosamine. UDP-3-O-(3-hydroxytetradecanoyl)-D-glucosamine + (3R)-3-Hydroxytetradecanoyl-[acyl-carrier protein] <=> UDP-2,3-bis(3-hydroxytetradecanoyl)glucosamine + Acyl-carrier protein (R04550, EC 2.3.1.191). Catalysed by UDP-3-O-[3-hydroxymyristoyl] glucosamine N-acyltransferase: lpxD (LNP22_11945), lpxD (LNP22_12610), LNP22_12630.
(4) UDP-2,3-bis(3-hydroxytetradecanoyl)glucosamine => Lipid X. UDP-2,3-bis(3-hydroxytetradecanoyl)glucosamine + H2O <=> UMP + Lipid X (R04549, EC 3.6.1.54). Catalysed by UDP-2,3-diacylglucosamine hydrolase: LNP22_03440.
(5) UDP-2,3-bis(3-hydroxytetradecanoyl)glucosamine + Lipid X => Lipid A disaccharide. UDP-2,3-bis(3-hydroxytetradecanoyl)glucosamine + Lipid X <=> UDP + Lipid A disaccharide (R04606, EC 2.4.1.182). Catalysed by lipid-A-disaccharide synthase: lpxB (LNP22_07000).
(6) Lipid A disaccharide => 2,3,2'3'-Tetrakis(3-hydroxytetradecanoyl)-D-glucosaminyl-1,6-beta-D-glucosamine 1,4'-bisphosphate. ATP + Lipid A disaccharide <=> ADP + 2,3,2'3'-Tetrakis(3-hydroxytetradecanoyl)-D-glucosaminyl-1,6-beta-D-glucosamine 1,4'-bisphosphate (R04657, EC 2.7.1.130). Catalysed by tetraacyldisaccharide 4'-kinase: lpxK (LNP22_01490).
(7) 2,3,2'3'-Tetrakis(3-hydroxytetradecanoyl)-D-glucosaminyl-1,6-beta-D-glucosamine 1,4'-bisphosphate => 3-Deoxy-D-manno-octulosonyl-lipid IV(A). 2,3,2'3'-Tetrakis(3-hydroxytetradecanoyl)-D-glucosaminyl-1,6-beta-D-glucosamine 1,4'-bisphosphate + CMP-3-deoxy-D-manno-octulosonate <=> 3-Deoxy-D-manno-octulosonyl-lipid IV(A) + CMP (R04658, EC 2.4.99.12). Catalysed by 3-deoxy-D-manno-octulosonic-acid transferase: LNP22_08365.
(8) 3-Deoxy-D-manno-octulosonyl-lipid IV(A) => KDO2-lipid IVA. 3-Deoxy-D-manno-octulosonyl-lipid IV(A) + CMP-3-deoxy-D-manno-octulosonate <=> KDO2-lipid IVA + CMP (R05074, EC 2.4.99.13). Catalysed by 3-deoxy-D-manno-octulosonic-acid transferase: LNP22_08365.
(9) KDO2-lipid IVA => Lauroyl-KDO2-lipid IV(A). Dodecanoyl-[acyl-carrier protein] + KDO2-lipid IVA <=> Lauroyl-KDO2-lipid IV(A) + Acyl-carrier protein (R05146, EC 2.3.1.241). Catalysed by Kdo2-lipid IVA lauroyltransferase/acyltransferase: LNP22_15980.
(10) Lauroyl-KDO2-lipid IV(A) => KDO2-lipid A. Reaction R05075. No gene is listed for this step.

Further reactions:
* Octadecanoyl-[acyl-carrier protein] + H. pylori KDO2-lipid IVA <=> Stearoyl-KDO2-lipid IVA + Acyl-carrier protein (R12193, EC 2.3.1.-). Catalysed by Kdo2-lipid IVA lauroyltransferase/acyltransferase: LNP22_15980.
* 3-Deoxy-D-manno-octulosonyl-lipid IV(A) + CMP-3-deoxy-D-manno-octulosonate <=> Di[3-deoxy-D-manno-octulosonyl]-lipid IV(A) + CMP (R06285, EC 2.4.99.13). Catalysed by 3-deoxy-D-manno-octulosonic-acid transferase: LNP22_08365.

Other genes on the map:
* LNP22_03595: lipid
